Organism: Cucumis sativus L.
Source: MapMan bin assignment (PLAZA 5.0)

Genes assigned to this bin (21):
CsaV3_1G006130, CsaV3_1G039760, CsaV3_2G009630, CsaV3_2G009640, CsaV3_2G035680, CsaV3_3G023110, CsaV3_3G035990, CsaV3_3G037360, CsaV3_3G045980, CsaV3_3G048950, CsaV3_5G005630, CsaV3_5G026260, CsaV3_5G027120, CsaV3_5G029720, CsaV3_5G030760, CsaV3_5G031160, CsaV3_5G037650, CsaV3_5G037960, CsaV3_6G013240, CsaV3_6G051320, CsaV3_7G034210

MapMan bin: Solute transport > primary active transport > ABC superfamily > ABC1 family > subfamily ABCB transporter
Identifier: 24.1.3.1.1
Parent bin: Solute transport > primary active transport > ABC superfamily > ABC1 family
